FMN biosynthesis in Desulfosarcina alkanivorans

Class: Cofactor biosynthesis. Proteins placed by automatic annotation (unreviewed entries).

Sub-pathway: FMN from riboflavin (ATP route)
Step 1 of 1: riboflavin kinase (EC 2.7.1.26); FAD synthase (EC 2.7.7.2). Genes: ribF (DSCA_13660, A0A5K7YEJ1)
  riboflavin + ATP = FMN + ADP + H(+) [RHEA:14357]
  FMN + ATP + H(+) = FAD + diphosphate [RHEA:17237]
